A KEGG organism pathway
Organism: Oscillibacter valericigenes (Prokaryotes > Bacteria > Clostridia > Oscillibacter)
Projected from a reference pathway through KEGG orthologs, so not all of it need apply to this organism.

Reactions:
* L-Ribulose 5-phosphate <=> D-Xylulose 5-phosphate (R05850, EC 5.1.3.4). Catalysed by L-ribulose-5-phosphate 4-epimerase: araD (OBV_11930).
* 5-Dehydro-4-deoxy-D-glucarate <=> 2-Hydroxy-3-oxopropanoate + Pyruvate. 5-Dehydro-4-deoxy-D-glucarate <=> Pyruvate + 2-Hydroxy-3-oxopropanoate (R02754, EC 4.1.2.20). Catalysed by 2-dehydro-3-deoxyglucarate aldolase: OBV_33480.
* 2-Hydroxy-3-oxopropanoate + Pyruvate <=> 2-Dehydro-3-deoxy-D-glucarate (R03277, EC 4.1.2.20). Catalysed by 2-dehydro-3-deoxyglucarate aldolase: OBV_33480.

The pathway described above: Ascorbate and aldarate metabolism - Oscillibacter valericigenes
KEGG pathway ova00053
Class: Metabolism > Carbohydrate metabolism
